One subsystem of EMBL GEMs Hydrocarboniphaga effusa AP103, a genome-scale metabolic model of Hydrocarboniphaga effusa AP103: 3 reactions and 3 genes.
The model file names no subsystems; reactions are grouped by the subsystem or pathway that their identifiers have in BiGG, VMH, KEGG or MetaCyc, so a group may be only a fragment of its pathway.

reaction | equation | compartment | EC | gene rule | PMID
Choline dehydrogenase | Choline + NAD+ -> Betaine aldehyde + H+ + NADH | cytosol | 1.1.1.1 | WP_007183900.1 | -
D amino acid oxidase | D-Alanine + H2O + O2 -> Hydrogen peroxide + Ammonium + Pyruvate | cytosol | 1.4.3.3 | WP_050997726.1 | -
G glutamyltransferase | L-Alanine + Reduced glutathione -> Cys-Gly + 5 L Glutamyl L alanine | cytosol | 2.3.2.2 | WP_083844524.1 | -

Genes: WP_007183900.1, WP_050997726.1, WP_083844524.1

Subsystem: Other Amino Acid Metabolism